Glycogen biosynthesis in Pigmentiphaga aceris

Class: Glycan biosynthesis. Proteins placed by automatic annotation (unreviewed entries).

Member: starch synthase (EC 2.4.1.21). Genes: glgA (FXN63_20780, A0A5C0B570)
  [(1->4)-alpha-D-glucosyl](n) + ADP-alpha-D-glucose = [(1->4)-alpha-D-glucosyl](n+1) + ADP + H(+) [RHEA:18189]
Other members. Genes: glgB (FXN63_20765, A0A5C0B076)
